Organism: Zygosaccharomyces mellis. Proteins placed by automatic annotation (unreviewed entries).

Member: very-long-chain (3R)-3-hydroxyacyl-CoA dehydratase (EC 4.2.1.134). Genes: ZYGM_003089 (A0A4C2E2P1)
  a very-long-chain (3R)-3-hydroxyacyl-CoA = a very-long-chain (2E)-enoyl-CoA + H2O [RHEA:45812]
Member: very-long-chain 3-oxoacyl-CoA reductase (EC 1.1.1.330). Genes: ZYGM_000285 (A0A4C2EE03)
  a very-long-chain (3R)-3-hydroxyacyl-CoA + NADP(+) = a very-long-chain 3-oxoacyl-CoA + NADPH + H(+) [RHEA:48680]

Pathway: fatty acid biosynthesis (lipid metabolism) in Zygosaccharomyces mellis.
